Galactose metabolism - Azospirillum ramasamyi
KEGG pathway azm00052
Organism: Azospirillum ramasamyi (Prokaryotes > Bacteria > Alphaproteobacteria > Azospirillum)
The steps and any description are KEGG's general ones. This genome's genes are matched to them by orthology.
Class: Metabolism > Carbohydrate metabolism

[Galactose degradation, Leloir pathway, galactose => alpha-D-glucose-1P (module M00632, partly present)]
(1) D-Galactose <=> alpha-D-Galactose (R10619, EC 5.1.3.3). Catalysed by aldose 1-epimerase: DM194_04275, DM194_26465.
(2) alpha-D-Galactose => alpha-D-Galactose 1-phosphate. Reaction R01092. No gene is listed for this step.
(3) alpha-D-Galactose 1-phosphate + UDP-glucose <=> UDP-alpha-D-galactose + D-Glucose 1-phosphate. Reaction R00955. No gene is listed for this step.
(4) UDP-alpha-D-galactose <=> UDP-glucose. UDP-glucose <=> UDP-alpha-D-galactose (R00291, EC 5.1.3.2). Catalysed by UDP-glucose 4-epimerase: DM194_19150, galE (DM194_20285), galE (DM194_27305).

[Further reactions]
* 2-Dehydro-3-deoxy-D-galactonate => 2-Dehydro-3-deoxy-6-phospho-D-galactonate. ATP + 2-Dehydro-3-deoxy-D-galactonate <=> ADP + 2-Dehydro-3-deoxy-6-phospho-D-galactonate (R03387, EC 2.7.1.58). Catalysed by 2-dehydro-3-deoxygalactonokinase: DM194_17415.
* 2-Dehydro-3-deoxy-6-phospho-D-galactonate => D-Glyceraldehyde 3-phosphate. 2-Dehydro-3-deoxy-6-phospho-D-galactonate <=> Pyruvate + D-Glyceraldehyde 3-phosphate (R01064, EC 4.1.2.21). Catalysed by 2-dehydro-3-deoxyphosphogalactonate aldolase: DM194_17420.
* D-Tagatose 6-phosphate <=> D-Tagatose 1,6-bisphosphate. D-Tagatose 6-phosphate + ATP <=> D-Tagatose 1,6-bisphosphate + ADP (R03236, EC 2.7.1.11). Catalysed by ATP-dependent phosphofructokinase / diphosphate-dependent phosphofructokinase: DM194_05495.
* D-Galactose => D-Galactono-1,4-lactone. D-Galactose + NAD+ <=> D-Galactono-1,4-lactone + NADH + H+ (R01094, EC 1.1.1.48). Catalysed by D-galactose 1-dehydrogenase: DM194_26405.
* D-Galactose => D-Galactono-1,4-lactone. D-Galactose + NADP+ <=> D-Galactono-1,4-lactone + NADPH + H+ (R01097, EC 1.1.1.48). Catalysed by D-galactose 1-dehydrogenase: DM194_26405.
* alpha-D-Glucose <=> alpha-D-Glucose 6-phosphate. ATP + alpha-D-Glucose <=> ADP + alpha-D-Glucose 6-phosphate (R01786, EC 2.7.1.2). Catalysed by glucokinase: DM194_00415.
* Sucrose => D-Glucose + D-Fructose. Sucrose + H2O <=> D-Fructose + D-Glucose (R00801, EC 3.2.1.20). Catalysed by alpha-glucosidase: DM194_13585.
* D-Glucose 1-phosphate <=> UDP-glucose. UTP + D-Glucose 1-phosphate <=> Diphosphate + UDP-glucose (R00289, EC 2.7.7.9). Catalysed by UTP--glucose-1-phosphate uridylyltransferase: galU (DM194_24020).
